Organism: Schrenkiella parvula
Source: MapMan bin assignment (PLAZA 5.0)

Genes assigned to this bin (8):
Sp5g15570, Sp1g06820, Sp4g11580, Sp3g07850, Sp6g22520, Sp5g08710, Sp6g21620, Sp5g15620

MapMan bin: Chromatin organisation > chromatin structure > DNA wrapping > histone (H2B)
Identifier: 12.1.1.2
Parent bin: Chromatin organisation > chromatin structure > DNA wrapping
